Exchange and demand reactions in Syntrophaceticus schinkii Sp3
Subsystem of EMBL GEMs Syntrophaceticus schinkii Sp3, a genome-scale metabolic model of Syntrophaceticus schinkii Sp3. It holds 115 reactions.

Boundary reactions, extracellular space, both ways: H2O; H+; 2-Phosphoglycolate; L-Leucine; L-alanine-D-glutamate-meso-2,6-diaminoheptanedioate; 4-Aminobenzoate; 4-Hydroxybenzaldehyde; L-Alanine; Chloride; L-alanine-D-glutamate-meso-2,6-diaminoheptanedioate-D-alanine; 5-Methylthio-D-ribose; 4-Aminobutanoate; Acetaldehyde; Acetate; Choline; Phosphate; Adenosine; Inosine; Ammonium; 2-Oxoglutarate; L-Malate; D-Alanyl-D-alanine; D-Alanine; L-Glutamine; Glycine; L-Threonine; L-Arginine; Allantoin; Cys-Gly; N-Acetyl-D-glucosamine(anhydrous)N-Acetylmuramic acid; Fe3+; L-Lysine; Ornithine; Potassium; L-Proline; Butanesulfonate; Benzoate; Calcium; 1,5-Diaminopentane; Citrate; L-Citrulline; Magnesium; Mn2+; Co2+; Zinc; Succinate; Formate; CMP; CO2; L-Carnitine; Cytosine; Cu2+; O2; L-Glutamate; Deoxyadenosine; Decanoate (n-C10:0); Dodecanoate (n-C12:0); D-Serine; DTMP; Hexadecanoate (n-C16:0); Octadecanoate (n-C18:0); Octadecenoate (n-C18:1); Fe2+; Enterochelin; Fe-enterobactin; Fumarate; D-Galactarate; Galactitol; D-Glucuronate; Glycine betaine; Guanosine; Hydrogen sulfide; 4-Hydroxyphenylacetate; Hexanoate (n-C6:0); Taurine; Two linked disacharide pentapeptide murein units (uncrosslinked, middle of chain); Two disacharide linked murein units, pentapeptide crosslinked tetrapeptide (A2pm->D-ala) (middle of chain); Two disacharide linked murein units, pentapeptide corsslinked tripeptide (A2pm->A2pm) (middle of chain); Three linked disacharide pentapeptide murein units (uncrosslinked, middle of chain); Three disacharide linked murein units (pentapeptide crosslinked tetrapeptide (A2pm->D-ala) tetrapeptide corsslinked tetrapeptide (A2pm->D-ala)) (middle of chain); Two disacharide linked murein units, tetrapeptide corsslinked tetrapeptide (A2pm->D-ala) (middle of chain); Three disacharide linked murein units (tetrapeptide crosslinked tetrapeptide (A2pm->D-ala) & tetrapeptide corsslinked tetrapeptide (A2pm->D-ala)) (middle of chain); Two linked disacharide pentapeptide and tetrapeptide murein units (uncrosslinked, middle of chain); Two linked disacharide tetrapeptide murein units (uncrosslinked, middle of chain); Two linked disacharide tetrapeptide and tripeptide murein units (uncrosslinked, middle of chain); Two linked disacharide pentapeptide and tripeptide murein units (uncrosslinked, middle of chain); Molybdate; Undecaprenyl-diphospho-N-acetylmuramoyl-(N-acetylglucosamine)-L-ala-D-glu-meso-2,6-diaminopimeloyl-D-ala-D-ala; Undecaprenyl diphosphate; Methanesulfonate; Nitrous oxide; Nitrite; UMP; Nitrate; Undecaprenyl diphosphate galactose-rhamnose-mannose-abequose-acetyl; Octanoate (n-C8:0); L Ornithine; Phenylacetic acid; (R)-Pantothenate; Propionate (n-C3:0); Sulfate; Urate; Spermidine; Urea; D-Sorbitol; Sulfur; Trithionate; Uracil; Xanthine; Xanthosine.
Boundary reactions, cytosol, leaves the system: 4-Hydroxy-benzyl alcohol; 5'-deoxyribose; Bis-molybdopterin guanine dinucleotide; Lipoate (protein bound); Siroheme.